Protein export - Luteibacter flocculans
KEGG pathway lfl03060
Organism: Luteibacter flocculans (Prokaryotes > Bacteria > other Gammaproteobacteria > Luteibacter)
Projected from a reference pathway through KEGG orthologs, so not all of it need apply to this organism.
Class: Genetic Information Processing > Folding, sorting and degradation

The protein export is the active transport of proteins from the cytoplasm to the exterior of the cell, or to the periplasmic compartment in Gram-negative bacteria. The sec dependent pathway is the general protein export system that transports newly synthesized proteins into or across the cell membrane. The translocation channel is formed from a conserved trimeric membrane protein complex, called the Sec61/SecY complex. The twin-arginine translocation (Tat) pathway is another protein transport system that transports folded proteins in bacteria, archaea, and chloroplasts. Many Tat systems comprise three functionally different membrane proteins, TatA, TatB, and TatC, but TatA and TatE seem to have overlapping functions, with TatA having by far the more important role.

## Genes
- secY (IM816_03945): preprotein translocase subunit SecY [K03076]
- secE (IM816_03780): preprotein translocase subunit SecE [K03073]
- secG (IM816_07150): preprotein translocase subunit SecG [K03075]
- secD (IM816_03505): protein translocase subunit SecD [K03072]
- secF (IM816_03510): protein translocase subunit SecF [K03074]
- yajC (IM816_03500): preprotein translocase subunit YajC [K03210]
- yidC (IM816_00020): membrane protein insertase YidC [K03217]
- secA (IM816_15215): preprotein translocase subunit SecA [K03070; EC 7.4.2.8]
- secB (IM816_17045): protein-export chaperone SecB [K03071]
- ffh (IM816_12055): signal recognition particle protein [K03106; EC 3.6.5.4]
- ffs (IM816_11290): signal recognition particle sRNA small type [K01983]
- ftsY (IM816_13560): signal recognition particle-docking protein FtsY [K03110]
- tatA (IM816_01925): twin-arginine translocase TatA/TatE family subunit [K03116]
- tatB (IM816_01930): twin-arginine translocase subunit TatB [K03117]
- tatC (IM816_01935): twin-arginine translocase subunit TatC [K03118]
- lepB (IM816_07420): signal peptidase I [K03100; EC 3.4.21.89]
- lspA (IM816_12725): signal peptidase II [K03101; EC 3.4.23.36]
